FAD biosynthesis in Marvinbryantia formatexigens DSM 14469

Class: Cofactor biosynthesis. Proteins placed by automatic annotation (unreviewed entries).

Sub-pathway: FAD from FMN
Step 1 of 1: FAD synthase (EC 2.7.7.2); riboflavin kinase (EC 2.7.1.26). Genes: ribF (BRYFOR_09847, C6LME7)
  FMN + ATP + H(+) = FAD + diphosphate [RHEA:17237]
  riboflavin + ATP = FMN + ADP + H(+) [RHEA:14357]
